MapMan bin: Enzyme classification > EC_2 transferases > EC_2.4 glycosyltransferase
Species: Sorghum bicolor
Database: MapMan bin assignment (PLAZA 5.0)
Identifier: 50.2.4
Parent bin: Enzyme classification > EC_2 transferases

Genes assigned to this bin (227):
LOC110430107, LOC110432300, LOC110434152, LOC110434525, LOC8054138, LOC8054573, LOC8054575, LOC8054852, LOC8054853, LOC8054855, LOC8054873, LOC8054934, LOC8055263, LOC8055400, LOC8055530, LOC8055769, LOC8055795, LOC8056024, LOC8056195, LOC8056230, LOC8056274, LOC8056323, LOC8056539, LOC8058211, LOC8058213,
LOC8058739, LOC8058959, LOC8059011, LOC8059317, LOC8059557, LOC8060221, LOC8060390, LOC8060392, LOC8060814, LOC8060816, LOC8060874, LOC8061135, LOC8061426, LOC8061544, LOC8061559, LOC8061665, LOC8061727, LOC8062140, LOC8062142, LOC8062143, LOC8062145, LOC8062148, LOC8062149, LOC8062166, LOC8062494,
LOC8062756, LOC8062940, LOC8063682, LOC8063813, LOC8063814, LOC8064547, LOC8064829, LOC8064871, LOC8065050, LOC8065052, LOC8065129, LOC8065132, LOC8065133, LOC8065214, LOC8065434, LOC8065493, LOC8065512, LOC8065550, LOC8065551, LOC8065787, LOC8065948, LOC8066187, LOC8066214, LOC8066215, LOC8066235,
LOC8066236, LOC8066666, LOC8066668, LOC8066849, LOC8066960, LOC8067443, LOC8067459, LOC8067467, LOC8067468, LOC8067470, LOC8067517, LOC8067747, LOC8067957, LOC8068062, LOC8068152, LOC8068253, LOC8068285, LOC8068316, LOC8068926, LOC8068954, LOC8068955, LOC8068956, LOC8068957, LOC8068960, LOC8068983,
LOC8069117, LOC8069137, LOC8069138, LOC8069139, LOC8069309, LOC8069310, LOC8069348, LOC8069661, LOC8069719, LOC8069829, LOC8070346, LOC8070550, LOC8070759, LOC8070864, LOC8071363, LOC8071663, LOC8072076, LOC8072290, LOC8072291, LOC8072292, LOC8072714, LOC8072722, LOC8072977, LOC8072980, LOC8072982,
LOC8073047, LOC8073179, LOC8073229, LOC8073386, LOC8073402, LOC8073673, LOC8074064, LOC8074071, LOC8074428, LOC8074561, LOC8074624, LOC8075095, LOC8075127, LOC8075402, LOC8075541, LOC8075681, LOC8076387, LOC8076467, LOC8076693, LOC8077016, LOC8077041, LOC8077450, LOC8077478, LOC8077479, LOC8077480,
LOC8077481, LOC8077482, LOC8077655, LOC8078312, LOC8078774, LOC8078794, LOC8078795, LOC8078869, LOC8079053, LOC8079329, LOC8079336, LOC8079337, LOC8079464, LOC8079707, LOC8079708, LOC8079784, LOC8080223, LOC8080621, LOC8080693, LOC8080719, LOC8080720, LOC8081220, LOC8081743, LOC8081765, LOC8081774,
LOC8081776, LOC8081779, LOC8081790, LOC8082410, LOC8082539, LOC8082723, LOC8082845, LOC8082872, LOC8082938, LOC8083651, LOC8084065, LOC8084436, LOC8085273, LOC8085489, LOC8085490, LOC8085650, LOC8085651, LOC8085918, LOC8085951, LOC8086091, LOC8086092, LOC8086098, LOC8086217, LOC8086219, LOC8086291,
LOC8155730, Sobic.001G006900, Sobic.001G049900, Sobic.001G084300, Sobic.001G084500, Sobic.001G084700, Sobic.001G259200, Sobic.002G188800, Sobic.002G265900, Sobic.002G311601, Sobic.003G047600, Sobic.003G088450, Sobic.003G223600, Sobic.003G223700, Sobic.004G087300, Sobic.004G122700, Sobic.005G156600, Sobic.005G156800, Sobic.006G101000, Sobic.006G101200, Sobic.009G186800, Sobic.009G206300, Sobic.010G022700, Sobic.010G022850, Sobic.010G117000,
Sobic.010G136250, Sobic.010G249800
